Organism: Manihot esculenta
Source: CassavaCyc table of unknown date (computationally predicted pathway/genome database)

Reactions in order:
1. glycine + a [protein]-L-cysteine + NAD+ => 2-carboxylate-4-methyl-5-beta-(ethyl adenosine 5-diphosphate) thiazole + nicotinamide + a [protein]-2-aminoprop-2-enoate + 3 H2O + 2 H+ (EC 2.4.2.60)
   enzyme: thiazole synthase (eucaryotic), encoded by Manes.03G123800, Manes.15G075600
2. 2-carboxylate-4-methyl-5-beta-(ethyl adenosine 5-diphosphate) thiazole + H2O => AMP + 4-methyl-5-(2-phosphooxyethyl)thiazole + CO2 + H+
   enzyme: 4-methyl-5-(2-phosphonooxyethyl)thiazole synthase, encoded by Manes.03G123800, Manes.15G075600

Genes (2): Manes.03G123800, Manes.15G075600

This is the pathway thiazole biosynthesis III (eukaryotes)

Identifier: PWY-6909
Pathway class: Thiazole Biosynthesis
Part of: superpathway of thiamine diphosphate biosynthesis III (eukaryotes)
Linked pathways: 4-methyl-5-(2-phosphooxyethyl)thiazole -> thiamine diphosphate biosynthesis IV (eukaryotes)
Evidence in the reference record: experimental
References: PMID 8790291, 18652458, 22031445

Summary (from the reference record of this pathway):
General Background Thiamin diphosphate, also known as vitamin B1, is known to play a fundamental role in energy metabolism. It is an essential cofactor for a variety of enzymes such as transketolase, pyruvate dehydrogenase, pyruvate decarboxylase, and α-ketoglutarate dehydrogenase [PMID 15326535]. Its discovery followed from the original early research on the anti-beriberi factor found in rice bran. Beriberi, a neurological disease, was particularly prevalent in Asia, where the refining of rice resulted in the removal of the thiamin-containing husk. Thiamin is synthesized de novo by microorganisms, plants and some lower eukaryotes (e.g. Plasmodium), but not by higher eukaryotes, which must obtain it through their diet. About This Pathway Thiamin phosphate is formed by the coupling of two moieties, the pyrimidine 4-amino-2-methyl-5-(diphosphomethyl)pyrimidine and the thiazole 4-methyl-5-(2-phosphooxyethyl)thiazole, which are produced by two different pathways. This pathway describes the formation of the thiazole moiety in eukaryotes. Genetic studies in Saccharomyces cerevisiae have demonstrated that THI4 is the only gene required for thiamin thiazole formation [PMID 7941734]. The donor of the sulfur incorporated in adenylated thiazole was elusive for a long time. It has been shown that THI4 promotes a very unusual chemical reaction in which it acts as a co-substrate and supplies the sulfur through an iron-dependent transfer from an internal cysteine amino acid residue (Cys-205) to the reaction product. The reaction converts Cys-205 to 2-aminoprop-2-enoate and renders THI4 inactive. Hence, THI4 represents a single-turnover (suicide) enzyme [PMID 22031445]. Insofar THI4 resembles another single-turnover enzyme, i.e. 4-amino-2-methyl-5-phosphomethylpyrimidine synthase (THI5) which is involved in the pyrimidine moiety formation in Saccharomyces cerevisiae (see 4-amino-2-methyl-5-diphosphomethylpyrimidine biosynthesis (yeast)). The protein, overexpressed in Escherichia coli, copurified with its product (adenylated thiazole) and two additional adenylated intermediates that shed light on its complex mechanism [PMID 18652458]. Similarly, in the plant Arabidopsis thaliana the multifunctional protein THI1 is sufficient for thiazole production. While it has been shown that NAD and glycine are substrates for the enzyme, the exact source of sulfur for THI1 is still not known. The THI1 protein localizes to the chloroplasts, suggesting that this part of the pathway occurs in this organelle [PMID 11575719, 18048325, 17174261, 18332905]. However, THI1 can also localize to the mitochondria [PMID 11575719], and the downstream TPK1 and TPK2 enzymes are both cytosolic in Arabidopsis [PMID 17611796], suggesting that intermediates in the vitamin B1 biosynthesis pathway may need to be transported out of organelles for thiamine diphosphate synthesis to be completed.
